Organism: Botrytis hyacinthi. Proteins placed by automatic annotation (unreviewed entries).

Sub-pathway: UDP-alpha-D-glucuronate from UDP-alpha-D-glucose
Step 1 of 1: UDP-glucose 6-dehydrogenase (EC 1.1.1.22). Genes: BHYA_0087g00170 (A0A4Z1GQS5)
  UDP-alpha-D-glucose + 2 NAD(+) + H2O = UDP-alpha-D-glucuronate + 2 NADH + 3 H(+) [RHEA:23596]

Pathway: UDP-alpha-D-glucuronate biosynthesis (nucleotide-sugar biosynthesis) in Botrytis hyacinthi.
